One carbon pool by folate - Glaciimonas sp. PAMC28666
KEGG pathway glc00670
Organism: Glaciimonas sp. PAMC28666 (Prokaryotes > Bacteria > Betaproteobacteria > Glaciimonas)
Projected from a reference pathway through KEGG orthologs, so not all of it need apply to this organism.
Class: Metabolism > Metabolism of cofactors and vitamins

[C1-unit interconversion, prokaryotes (module M00140, partly present)]
Step 1: Tetrahydrofolate <=> 5,10-Methylenetetrahydrofolate. 5,10-Methylenetetrahydrofolate + Glycine + H2O <=> Tetrahydrofolate + L-Serine (R00945, EC 2.1.2.1). Catalysed by glycine hydroxymethyltransferase: JQN73_14420, JQN73_15165.
Step 2: 5,10-Methylenetetrahydrofolate <=> 5,10-Methenyltetrahydrofolate. 5,10-Methylenetetrahydrofolate + NADP+ <=> 5,10-Methenyltetrahydrofolate + NADPH (R01220, EC 1.5.1.5). Catalysed by methylenetetrahydrofolate dehydrogenase (NADP+) / methenyltetrahydrofolate cyclohydrolase: folD (JQN73_05025).
Step 3: 5,10-Methenyltetrahydrofolate <=> 10-Formyltetrahydrofolate. 5,10-Methenyltetrahydrofolate + H2O <=> 10-Formyltetrahydrofolate + H+ (R01655, EC 3.5.4.9). Catalysed by methylenetetrahydrofolate dehydrogenase (NADP+) / methenyltetrahydrofolate cyclohydrolase: folD.
Step 4: 10-Formyltetrahydrofolate <=> Tetrahydrofolate. Reaction R00943. No gene is listed for this step.

[Further reactions]
* 5-Methyltetrahydrofolate <=> Tetrahydrofolate. 5-Methyltetrahydrofolate + L-Homocysteine <=> Tetrahydrofolate + L-Methionine (R00946, EC 2.1.1.13). Catalysed by 5-methyltetrahydrofolate--homocysteine methyltransferase: metH (JQN73_07730).
* Tetrahydrofolate <=> 5,10-Methylenetetrahydrofolate. [Protein]-S8-aminomethyldihydrolipoyllysine + Tetrahydrofolate <=> Dihydrolipoylprotein + 5,10-Methylenetetrahydrofolate + Ammonia (R04125, EC 2.1.2.10). Catalysed by glycine cleavage system T protein (aminomethyltransferase): gcvT (JQN73_21600).
* 5,10-Methylenetetrahydrofolate <=> Dihydrofolate. dUMP + 5,10-Methylenetetrahydrofolate <=> Dihydrofolate + dTMP (R02101, EC 2.1.1.45). Catalysed by thymidylate synthase: JQN73_03765.
* Dihydrofolate <=> Tetrahydrofolate. Tetrahydrofolate + NAD+ <=> Dihydrofolate + NADH + H+ (R00936, EC 1.5.1.3). Catalysed by dihydrofolate reductase: JQN73_03795.
* Dihydrofolate <=> Tetrahydrofolate. Tetrahydrofolate + NADP+ <=> Dihydrofolate + NADPH + H+ (R00939, EC 1.5.1.3). Catalysed by dihydrofolate reductase: JQN73_03795.
* 5,10-Methylenetetrahydrofolate => 5-Methyltetrahydrofolate. 5-Methyltetrahydrofolate + NAD+ <=> 5,10-Methylenetetrahydrofolate + NADH + H+ (R07168, EC 1.5.1.54). Catalysed by methylenetetrahydrofolate reductase (NADH): metF (JQN73_07020).
* 5,10-Methenyltetrahydrofolate => Folinic acid. Folinic acid <=> 5,10-Methenyltetrahydrofolate + H2O (R02300, EC 2.1.2.10). Catalysed by glycine cleavage system T protein (aminomethyltransferase): gcvT.
* Folinic acid => 5,10-Methenyltetrahydrofolate. ATP + Folinic acid + H+ <=> ADP + Orthophosphate + 5,10-Methenyltetrahydrofolate (R02301, EC 6.3.3.2). Catalysed by 5-formyltetrahydrofolate cyclo-ligase: JQN73_07015.
* 5,10-Methenyltetrahydrofolate => Tetrahydrofolate. 5'-Phosphoribosylglycinamide + 5,10-Methenyltetrahydrofolate + H2O <=> 5'-Phosphoribosyl-N-formylglycinamide + Tetrahydrofolate (R04326, EC 2.1.2.2). Catalysed by phosphoribosylglycinamide formyltransferase 1: JQN73_15370.
* 10-Formyltetrahydrofolate => Tetrahydrofolate. 10-Formyltetrahydrofolate + H2O <=> Formate + Tetrahydrofolate (R00944, EC 3.5.1.10). Catalysed by formyltetrahydrofolate deformylase: purU (JQN73_03755), purU (JQN73_15245).
* 10-Formyltetrahydrofolate => Tetrahydrofolate. L-Methionyl-tRNA + 10-Formyltetrahydrofolate <=> Tetrahydrofolate + N-Formylmethionyl-tRNA (R03940, EC 2.1.2.9). Catalysed by methionyl-tRNA formyltransferase: JQN73_07360, JQN73_19255.
* 10-Formyltetrahydrofolate <=> Tetrahydrofolate. 10-Formyltetrahydrofolate + 5'-Phosphoribosylglycinamide <=> Tetrahydrofolate + 5'-Phosphoribosyl-N-formylglycinamide (R04325, EC 2.1.2.2). Catalysed by phosphoribosylglycinamide formyltransferase 1: JQN73_15370.
* 10-Formyltetrahydrofolate <=> Tetrahydrofolate. 10-Formyltetrahydrofolate + 1-(5'-Phosphoribosyl)-5-amino-4-imidazolecarboxamide <=> Tetrahydrofolate + 1-(5'-Phosphoribosyl)-5-formamido-4-imidazolecarboxamide (R04560, EC 2.1.2.3). Catalysed by phosphoribosylaminoimidazolecarboxamide formyltransferase / IMP cyclohydrolase: purH (JQN73_06635).
* Folate => Tetrahydrofolate. Tetrahydrofolate + 2 NAD+ <=> Folate + 2 NADH + 2 H+ (R00937, EC 1.5.1.3). Catalysed by dihydrofolate reductase: JQN73_03795.
* Folate => Tetrahydrofolate. Tetrahydrofolate + 2 NADP+ <=> Folate + 2 NADPH + 2 H+ (R00940, EC 1.5.1.3). Catalysed by dihydrofolate reductase: JQN73_03795.
* Folate <=> Dihydrofolate. Dihydrofolate + NAD+ <=> Folate + NADH + H+ (R02235, EC 1.5.1.3). Catalysed by dihydrofolate reductase: JQN73_03795.
* Folate <=> Dihydrofolate. Dihydrofolate + NADP+ <=> Folate + NADPH + H+ (R02236, EC 1.5.1.3). Catalysed by dihydrofolate reductase: JQN73_03795.

[Modules complete in this genome]
* Tetrahydrofolate biosynthesis, GTP => THF (M00126)
* Betaine biosynthesis, choline => betaine (M00555)
* Glycine cleavage system (M00621)
